L-valine biosynthesis in Symmachiella macrocystis

Class: Amino-acid biosynthesis. Proteins placed by automatic annotation (unreviewed entries).

Sub-pathway: L-valine from pyruvate
Step 1 of 4: acetolactate synthase (EC 2.2.1.6). Genes: ilvB (CA54_28340, A0A5C6BQL3), ilvH (CA54_25010, A0A5C6BR27)
  2 pyruvate + H(+) = (2S)-2-acetolactate + CO2 [RHEA:25249]
Step 2 of 4: ketol-acid reductoisomerase (NADP(+)) (EC 1.1.1.86); ketol-acid reductoisomerase [NAD(P)(+)] (EC 1.1.1.383). Genes: ilvC (CA54_25020, A0A5C6BPM3)
  (2R)-2,3-dihydroxy-3-methylbutanoate + NADP(+) = (2S)-2-acetolactate + NADPH + H(+) [RHEA:22068]
  (2R,3R)-2,3-dihydroxy-3-methylpentanoate + NADP(+) = (S)-2-ethyl-2-hydroxy-3-oxobutanoate + NADPH + H(+) [RHEA:13493]
Step 3 of 4: dihydroxy-acid dehydratase (EC 4.2.1.9). Genes: ilvD_2 (CA54_14830, A0A5C6BNM6)
  (2R)-2,3-dihydroxy-3-methylbutanoate = 3-methyl-2-oxobutanoate + H2O [RHEA:24809]
  (2R,3R)-2,3-dihydroxy-3-methylpentanoate = (S)-3-methyl-2-oxopentanoate + H2O [RHEA:27694]
Step 4 of 4: branched-chain-amino-acid transaminase (EC 2.6.1.42). Genes: ilvE_2 (CA54_33080, A0A5C6BRX4)
  L-valine + 2-oxoglutarate = 3-methyl-2-oxobutanoate + L-glutamate [RHEA:24813]
  L-isoleucine + 2-oxoglutarate = (S)-3-methyl-2-oxopentanoate + L-glutamate [RHEA:24801]
  L-leucine + 2-oxoglutarate = 4-methyl-2-oxopentanoate + L-glutamate [RHEA:18321]
